Anaplerotic Reactions in Haemophilus paracuniculus CCUG 43573
Subsystem of EMBL GEMs Haemophilus paracuniculus CCUG 43573, a genome-scale metabolic model of Haemophilus paracuniculus CCUG 43573. It holds 5 reactions and 6 genes.
The model file names no subsystems; reactions are grouped by the subsystem or pathway that their identifiers have in BiGG, VMH, KEGG or MetaCyc, so a group may be only a fragment of its pathway.

reaction | equation | compartment | EC | gene rule | PMID
ME2: Malic enzyme (NADP) | L-Malate + Nicotinamide adenine dinucleotide phosphate -> CO2 + Nicotinamide adenine dinucleotide phosphate - reduced + Pyruvate | cytosol | 1.1.1.40 | WP_078236114.1 | -
PPA: Inorganic diphosphatase | H2O + Diphosphate -> H+ + 2 Phosphate | cytosol | 3.6.1.1 | WP_078235562.1 or WP_078235653.1 or WP_078236961.1 | -
PPA2: Inorganic triphosphatase | H2O + Inorganic triphosphate -> H+ + Phosphate + Diphosphate | cytosol | 3.6.1.25 | WP_078235653.1 or WP_078236961.1 | -
PPC: Phosphoenolpyruvate carboxylase | CO2 + H2O + Phosphoenolpyruvate -> H+ + Oxaloacetate + Phosphate | cytosol | 4.1.1.31 | WP_078236277.1 | -
PPCK: Phosphoenolpyruvate carboxykinase | ATP + Oxaloacetate -> ADP + CO2 + Phosphoenolpyruvate | cytosol | 4.1.1.49 | WP_078235973.1 | -